L-valine degradation in Rhizoctonia solani 123E

Class: Amino-acid degradation. Proteins placed by automatic annotation (unreviewed entries).

Member: 3-hydroxyisobutyrate dehydrogenase (EC 1.1.1.31). Genes: V565_028480 (A0A074S9N1)
  3-hydroxy-2-methylpropanoate + NAD(+) = 2-methyl-3-oxopropanoate + NADH + H(+) [RHEA:17681]
